Valine, leucine and isoleucine biosynthesis in unclassified Ruminococcaceae (metagenomic species pangenome msp_0571)
Subsystem of Gut microbiome atlas model msp_0571, a genome-scale metabolic model of unclassified Ruminococcaceae (metagenomic species pangenome msp_0571). It holds 13 reactions.
The model file names no subsystems; reactions are grouped by the subsystem or pathway that their identifiers have in BiGG, VMH, KEGG or MetaCyc, so a group may be only a fragment of its pathway.

reaction | equation | compartment | EC | gene rule | PMID
rxn00735 | NADH + CO2 + 2-Oxobutyrate <=> NAD + D-erythro-3-Methylmalate | cytosol | 1.1.1.85 | - | -
rxn02751 | H2O + Citraconate <=> D-erythro-3-Methylmalate | cytosol | - | - | -
rxn00904: L-Valine:pyruvate aminotransferase | Pyruvate + L-Valine <=> L-Alanine + 3-Methyl-2-oxobutanoate | cytosol | 2.6.1.66 | - | -
rxn00902: 3-Carboxy-3-hydroxy-4-methylpentanoate 3-methyl-2-oxobutanoate-lyase | H2O + Acetyl-CoA + 3-Methyl-2-oxobutanoate => CoA + H+ + 2-Isopropylmalate | cytosol | 2.3.3.13, 4.1.3.12 | - | -
rxn02789: 2-Isopropylmalate hydro-lyase | 2-Isopropylmalate <=> H2O + 2-Isopropylmaleate | cytosol | 4.2.1.33 | - | -
rxn02811: 3-Isopropylmalate hydro-lyase | 3-Isopropylmalate <=> H2O + 2-Isopropylmaleate | cytosol | 4.2.1.33 | - | -
rxn02749: (R)-2-Methylmalate hydro-lyase | D-Citramalate <=> H2O + Citraconate | cytosol | 4.2.1.35 | - | -
rxn03062: 3-Isopropylmalate:NAD+ oxidoreductase | NAD + 3-Isopropylmalate <=> NADH + H+ + 2-isopropyl-3-oxosuccinate | cytosol | 1.1.1.85 | - | -
rxn03068: (R)-2,3-Dihydroxy-3-methylbutanoate:NADP+ oxidoreductase | NADPH + H+ + 2-Oxo-3-hydroxyisovalerate => NADP + 2,3-Dihydroxy-isovalerate | cytosol | 1.1.1.86 | - | -
rxn08043: 2-aceto-2-hydroxybutanoate synthase | Pyruvate + H+ + 2-Oxobutyrate => CO2 + 2-Aceto-2-hydroxybutanoate | cytosol | 4.1.3.18 | - | -
rxn03436: (S)-2-Aceto-2-hydroxybutanoate:NADP+ oxidoreductase (isomerizing) | 2-Aceto-2-hydroxybutanoate <=> (R)-3-Hydroxy-3-methyl-2-oxopentanoate | cytosol | 1.1.1.86, 5.4.99.3 | - | -
rxn03435: (R)-2,3-Dihydroxy-3-methylpentanoate:NADP+ oxidoreductase | NADPH + H+ + (R)-3-Hydroxy-3-methyl-2-oxopentanoate => NADP + 2,3-Dihydroxy-3-methylvalerate | cytosol | 1.1.1.86 | - | -
rxn03437: (R)-2,3-Dihydroxy-3-methylpentanoate hydro-lyase | 2,3-Dihydroxy-3-methylvalerate => H2O + 3MOP | cytosol | 4.2.1.9 | - | -